Heme O biosynthesis in Blastococcus haudaquaticus

Class: Porphyrin-containing compound metabolism. Proteins placed by automatic annotation (unreviewed entries).

Sub-pathway: heme O from protoheme
Step 1 of 1: heme o synthase (EC 2.5.1.141). Genes: ctaB (SAMN06272739_2071, A0A286GTU4)
  heme b + (2E,6E)-farnesyl diphosphate + H2O = Fe(II)-heme o + diphosphate [RHEA:28070]
